MapMan bin: Lipid metabolism > fatty acid metabolism > plastidial fatty acid synthase (ptFAS) system > acyl carrier protein (ptACP)
Species: Cucumis sativus
Database: MapMan bin assignment (MapMan store resource 536)
Identifier: 5.1.4.1
Parent bin: Lipid metabolism > fatty acid metabolism > plastidial fatty acid synthase (ptFAS) system

Genes assigned to this bin (4):
csav3_1g000160, csav3_6g005690, csav3_2g004530, csav3_7g034160
